Gamma-carboxylation of protein precursors

Organism: Canis familiaris
Source: Reactome R-CFA-159740; GO: peptidyl-glutamic acid carboxylation (GO:0017187)

Inferred computationally, by protein orthology, from the curated human pathway; names of forms and residue numbers follow that pathway's proteins.

PMID: 8530480, 11071668, 9845520, 8839851, 10917896, 10068650, 11513608

Part of: Gamma-carboxylation, transport, and amino-terminal cleavage of proteins

Steps (the source gives no order):

Step 1. GGCX gamma-carboxylates BGLAP(24-100) (pro-osteocalcin)
Inputs: 3 CO2 + 3 MK4 + BGLAP(24-100) + 3 O2
Outputs: 3xCbxE-BGLAP(24-100) + 3 MK4 epoxide + 3 H2O
Location: endoplasmic reticulum lumen
Enzyme or catalyst: GGCX [endoplasmic reticulum membrane], gamma-glutamyl carboxylase activity (EC 4.1.1.90)
Where:
  MK4 = menaquinone-4
  3xCbxE-BGLAP(24-100): with L-gamma-carboxyglutamic acid at 68, L-gamma-carboxyglutamic acid at 72, L-gamma-carboxyglutamic acid at 75
  MK4 epoxide = 2,3-epoxymenatetrenone
PMID: 25753038, 8530480, 6967872, 10917896, 10068650, 2664828, 11513608
Follows, from another pathway: UBIA1D prenylates menadione to form MK4 (vitamin K hydroquinone) (in Metabolism of vitamin K); MK4 epoxide => MK4 (in Metabolism of vitamin K)
Leads on, in another pathway, to: MK4 epoxide => MK4 (in Metabolism of vitamin K); Gamma-carboxy pro-BGLAP transport from the endoplasmic reticulum to the Golgi apparatus (in Transport of gamma-carboxylated protein precursors from the endoplasmic reticulum to the Golgi apparatus)

Step 2. GGCX gamma-carboxylates PROS1(25-676) (pro-protein S)
Inputs: 11 CO2 [endoplasmic reticulum lumen] + 11 MK4 [endoplasmic reticulum lumen] + PROS1(25-676) [endoplasmic reticulum membrane] + 11 O2 [endoplasmic reticulum lumen]
Outputs: 11xCbxE-PROS1(25-676) [endoplasmic reticulum membrane] + 11 MK4 epoxide [endoplasmic reticulum lumen] + 11 H2O [endoplasmic reticulum lumen]
Enzyme or catalyst: GGCX [endoplasmic reticulum membrane], gamma-glutamyl carboxylase activity (EC 4.1.1.90)
Where:
  11xCbxE-PROS1(25-676): with L-gamma-carboxyglutamic acid at 77, L-gamma-carboxyglutamic acid at 73, L-gamma-carboxyglutamic acid at 70, L-gamma-carboxyglutamic acid at 67, L-gamma-carboxyglutamic acid at 66, L-gamma-carboxyglutamic acid at 61, L-gamma-carboxyglutamic acid at 60, L-gamma-carboxyglutamic acid at 57, L-gamma-carboxyglutamic acid at 55, L-gamma-carboxyglutamic acid at 48, L-gamma-carboxyglutamic acid at 47
PMID: 8530480, 10917896, 10068650, 11513608
Follows, from another pathway: UBIA1D prenylates menadione to form MK4 (vitamin K hydroquinone) (in Metabolism of vitamin K); MK4 epoxide => MK4 (in Metabolism of vitamin K)
Leads on, in another pathway, to: Gamma-carboxy pro-protein S transport from the endoplasmic reticulum to the Golgi apparatus (in Transport of gamma-carboxylated protein precursors from the endoplasmic reticulum to the Golgi apparatus); MK4 epoxide => MK4 (in Metabolism of vitamin K)

Step 3. GGCX gamma-carboxylates 3D-F9(29-461) (pro-factor IX)
Inputs: 12 CO2 + 3OHD110-F9(29-461) + 12 MK4 + 12 O2
Outputs: 12xCbxE-3D-F9(29-461) + 12 MK4 epoxide + 12 H2O
Location: endoplasmic reticulum lumen
Enzyme or catalyst: GGCX [endoplasmic reticulum membrane], gamma-glutamyl carboxylase activity (EC 4.1.1.90)
Where:
  3OHD110-F9(29-461): with (2S,3R)-3-hydroxyaspartic acid at 110
  12xCbxE-3D-F9(29-461): with L-gamma-carboxyglutamic acid at 86, L-gamma-carboxyglutamic acid at 82, L-gamma-carboxyglutamic acid at 79, L-gamma-carboxyglutamic acid at 76, L-gamma-carboxyglutamic acid at 73, L-gamma-carboxyglutamic acid at 72, L-gamma-carboxyglutamic acid at 67, L-gamma-carboxyglutamic acid at 66, L-gamma-carboxyglutamic acid at 63, L-gamma-carboxyglutamic acid at 61, L-gamma-carboxyglutamic acid at 54, L-gamma-carboxyglutamic acid at 53, (2S,3R)-3-hydroxyaspartic acid at 110
PMID: 8530480, 10917896, 10068650, 2738071, 11513608
Follows, from another pathway: UBIA1D prenylates menadione to form MK4 (vitamin K hydroquinone) (in Metabolism of vitamin K); MK4 epoxide => MK4 (in Metabolism of vitamin K)
Leads on, in another pathway, to: Gamma-carboxy pro-factor IX transport from the endoplasmic reticulum to the Golgi apparatus (in Transport of gamma-carboxylated protein precursors from the endoplasmic reticulum to the Golgi apparatus); MK4 epoxide => MK4 (in Metabolism of vitamin K)

Step 4. GGCX gamma-carboxylates F7(21-466) (pro-factor VII)
Inputs: 10 CO2 + 10 MK4 + F7(21-466) + 10 O2
Outputs: 10 MK4 epoxide + 10 H2O + 10xCbxE-F7(21-466)
Location: endoplasmic reticulum lumen
Enzyme or catalyst: GGCX [endoplasmic reticulum membrane], gamma-glutamyl carboxylase activity (EC 4.1.1.90)
Where:
  10xCbxE-F7(21-466): with L-gamma-carboxyglutamic acid at 95, L-gamma-carboxyglutamic acid at 89, L-gamma-carboxyglutamic acid at 86, L-gamma-carboxyglutamic acid at 85, L-gamma-carboxyglutamic acid at 80, L-gamma-carboxyglutamic acid at 79, L-gamma-carboxyglutamic acid at 76, L-gamma-carboxyglutamic acid at 74, L-gamma-carboxyglutamic acid at 67, L-gamma-carboxyglutamic acid at 66
PMID: 8530480, 10917896, 10068650, 11513608
Follows, from another pathway: UBIA1D prenylates menadione to form MK4 (vitamin K hydroquinone) (in Metabolism of vitamin K); MK4 epoxide => MK4 (in Metabolism of vitamin K)
Leads on, in another pathway, to: MK4 epoxide => MK4 (in Metabolism of vitamin K); Gamma-carboxy pro-factor VII transport from the endoplasmic reticulum to the Golgi apparatus (in Transport of gamma-carboxylated protein precursors from the endoplasmic reticulum to the Golgi apparatus)

Step 5. GGCX gamma-carboxylates 3D-F10(32-179) (pro-factor X light chain)
Inputs: 11 CO2 + 11 MK4 + pro-factor X, uncarboxylated + 11 O2
Outputs: 11 MK4 epoxide + 11 H2O + pro-factor X
Location: endoplasmic reticulum lumen
Enzyme or catalyst: GGCX [endoplasmic reticulum membrane], gamma-glutamyl carboxylase activity (EC 4.1.1.90)
Where:
  pro-factor X, uncarboxylated = complex of F10(183-488), 3D-F10(32-179)
  3D-F10(32-179): with (2S,3R)-3-hydroxyaspartic acid at 103
  pro-factor X = complex of F10(183-488), 11xCbxE-3D-F10(32-179)
  11xCbxE-3D-F10(32-179): with L-gamma-carboxyglutamic acid at 79, L-gamma-carboxyglutamic acid at 72, L-gamma-carboxyglutamic acid at 69, L-gamma-carboxyglutamic acid at 66, L-gamma-carboxyglutamic acid at 65, L-gamma-carboxyglutamic acid at 60, L-gamma-carboxyglutamic acid at 59, L-gamma-carboxyglutamic acid at 56, L-gamma-carboxyglutamic acid at 54, L-gamma-carboxyglutamic acid at 47, L-gamma-carboxyglutamic acid at 46, (2S,3R)-3-hydroxyaspartic acid at 103
PMID: 8530480, 10917896, 10068650, 11513608
Follows, from another pathway: UBIA1D prenylates menadione to form MK4 (vitamin K hydroquinone) (in Metabolism of vitamin K); MK4 epoxide => MK4 (in Metabolism of vitamin K)
Leads on, in another pathway, to: MK4 epoxide => MK4 (in Metabolism of vitamin K); Gamma-carboxy pro-factor X transport from the endoplasmic reticulum to the Golgi apparatus (in Transport of gamma-carboxylated protein precursors from the endoplasmic reticulum to the Golgi apparatus)

Step 6. GGCX gamma-carboxylates F2(25-622) (pro-prothrombin)
Inputs: F2(25-622) + 10 CO2 + 10 MK4 + 10 O2
Outputs: 10xCbxE-F2(25-622) + 10 MK4 epoxide + 10 H2O
Location: endoplasmic reticulum lumen
Enzyme or catalyst: GGCX [endoplasmic reticulum membrane], gamma-glutamyl carboxylase activity (EC 4.1.1.90)
Where:
  10xCbxE-F2(25-622): with L-gamma-carboxyglutamic acid at 75, L-gamma-carboxyglutamic acid at 72, L-gamma-carboxyglutamic acid at 69, L-gamma-carboxyglutamic acid at 68, L-gamma-carboxyglutamic acid at 63, L-gamma-carboxyglutamic acid at 62, L-gamma-carboxyglutamic acid at 59, L-gamma-carboxyglutamic acid at 57, L-gamma-carboxyglutamic acid at 50, L-gamma-carboxyglutamic acid at 49
PMID: 8530480, 10917896, 10068650, 11513608
Follows, from another pathway: UBIA1D prenylates menadione to form MK4 (vitamin K hydroquinone) (in Metabolism of vitamin K); MK4 epoxide => MK4 (in Metabolism of vitamin K)
Leads on, in another pathway, to: MK4 epoxide => MK4 (in Metabolism of vitamin K); Gamma-carboxy pro-prothrombin transport from the endoplasmic reticulum to the Golgi apparatus (in Transport of gamma-carboxylated protein precursors from the endoplasmic reticulum to the Golgi apparatus)

Step 7. GGCX gamma-carboxylates 3D-PROC(33-197) (pro-protein C light chain)
Inputs: 8 CO2 + pro-protein C, uncarboxylated + 8 MK4 + 8 O2
Outputs: pro-protein C + 8 MK4 epoxide + 8 H2O
Location: endoplasmic reticulum lumen
Enzyme or catalyst: GGCX [endoplasmic reticulum membrane], gamma-glutamyl carboxylase activity (EC 4.1.1.90)
Where:
  pro-protein C, uncarboxylated = complex of 3D-PROC(33-197), PROC(200-461)
  3D-PROC(33-197): with (2S,3R)-3-hydroxyaspartic acid at 113
  pro-protein C = complex of 8xCbxE-3D-PROC(33-197), PROC(200-461)
  8xCbxE-3D-PROC(33-197): with L-gamma-carboxyglutamic acid at 71, L-gamma-carboxyglutamic acid at 68, L-gamma-carboxyglutamic acid at 67, L-gamma-carboxyglutamic acid at 62, L-gamma-carboxyglutamic acid at 61, L-gamma-carboxyglutamic acid at 58, L-gamma-carboxyglutamic acid at 56, L-gamma-carboxyglutamic acid at 49, (2S,3R)-3-hydroxyaspartic acid at 113
PMID: 8530480, 10917896, 10068650, 11513608
Follows, from another pathway: UBIA1D prenylates menadione to form MK4 (vitamin K hydroquinone) (in Metabolism of vitamin K); MK4 epoxide => MK4 (in Metabolism of vitamin K)
Leads on, in another pathway, to: MK4 epoxide => MK4 (in Metabolism of vitamin K); Gamma-carboxy pro-protein C transport from the endoplasmic reticulum to the Golgi apparatus (in Transport of gamma-carboxylated protein precursors from the endoplasmic reticulum to the Golgi apparatus)

Genes (8): BGLAP, F10, F2, F7, F9, GGCX, PROC, PROS1